EMBL GEMs Novosphingobium rosa NBRC 15208: genome-scale metabolic model of Novosphingobium rosa NBRC 15208
Built automatically with CarveMe from the RefSeq genome (Machado et al. 2018, PMID 30192979).

The model has 1900 reactions, 1339 metabolites and 989 genes. Metabolites by compartment: cytosol 917, periplasm 222, extracellular space 200.
The model file names no subsystems; reactions are grouped by the subsystem or pathway that their identifiers have in BiGG, VMH, KEGG or MetaCyc, so a group may be only a fragment of its pathway.

Subsystems (reactions, genes):
- Exchange and demand reactions: 202, 0
- Transport, Inner Membrane: 149, 73
- Cofactor and Prosthetic Group Biosynthesis: 133, 109
- Glycerophospholipid metabolism: 130, 17
- Alternate Carbon Metabolism: 129, 126
- Cell Envelope Biosynthesis: 117, 53
- Nucleotide Salvage Pathway: 92, 66
- Transport, Outer Membrane Porin: 92, 4
- Transport: 73, 49
- Membrane Lipid Metabolism: 56, 40
- Transport, extracellular: 45, 27
- Arginine and proline metabolism: 42, 39
- Inorganic Ion Transport and Metabolism: 40, 36
- Transport, Outer Membrane: 32, 9
- Murein Recycling: 29, 21
- Purine and Pyrimidine Biosynthesis: 23, 26
- Oxidative Phosphorylation: 23, 32
- Glycolysis / Gluconeogenesis: 20, 29
- Tyrosine, Tryptophan, and Phenylalanine Metabolism: 20, 26
- Reactions with no subsystem: 19, 16
- Valine, leucine, and isoleucine metabolism: 18, 22
- Lysine metabolism: 16, 6
- Carbohydrates and related molecules: 16, 11
- Histidine metabolism: 15, 21
- Aromatic Compounds Degradation, B Ketoadipate pathway: 14, 19
- PHAs Metabolism: 14, 2
- Cysteine Metabolism: 13, 24
- Threonine and Lysine Metabolism: 13, 20
- Methionine Metabolism: 12, 11
- Amino acids and related molecules: 12, 8
- Pentose phosphate pathway: 12, 18
- Folate Metabolism: 12, 13
- Murein Biosynthesis: 11, 8
- Pyruvate metabolism: 10, 13
- Citric Acid Cycle: 10, 11
- Glycine and Serine Metabolism: 10, 11
- Aromatic Compound degradation: 9, 5
- Aromatic Compounds Degradation, Toluene Pathway: 9, 5
- Alanine and Aspartate Metabolism: 9, 17
- Nitrogen metabolism: 7, 8
- Anaplerotic Reactions: 7, 11
- Lipids: 6, 5
- Vitamins and Cofactor Biosynthesis: 6, 4
- Methylglyoxal Metabolism: 6, 11
- Xylan Metabolism: 6, 4
- Tyrosine metabolism: 5, 7
- Putative Transporters: 5, 3
- Glucan Metabolism: 5, 4
- TCA cycle: 4, 5
- Amino Acid Metabolism: 4, 5
- Sulfur metabolism: 4, 4
- 4 hydroxyphenylacetate catabolism: 4, 7
- Valine, leucine and isoleucine degradation: 4, 5
- Fatty acid activation: 4, 5
- Central Metabolism: 4, 8
- Glutamate metabolism: 4, 7
- Glycine, serine, alanine, and threonine metabolism: 4, 5
- Glycolysis: 3, 3
- Aromatic Acid Breakdown: 3, 3
- Fatty Acid Degradation: 3, 7
- Lysine biosynthesis: 3, 2
- Starch and sucrose metabolism: 3, 4
- Other Amino Acid Metabolism: 3, 7
- Polyprenyl Metabolism: 3, 2
- Fructose and mannose metabolism: 3, 1
- Phosphate and sulfur: 3, 1
- Membrane bioenergetics: 3, 1
- Galactose metabolism: 3, 1
- Glyoxylate and dicarboxylate metabolism: 3, 4
- Mannan Metabolism: 3, 1
- NAD Metabolism: 3, 2
- Nucleotides and nucleic acids: 3, 6
- Nucleotide Metabolism: 2, 2
- Glycerolipid metabolism: 2, 3
- Alternate Carbon and Nitrogen source, Amines and Polyamines Metabolism: 2, 3
- Butanoate metabolism: 2, 4
- Folate biosynthesis: 2, 1
- Riboflavin metabolism: 2, 3
- Energy Metabolism: 2, 1
- Respiratory chain: 2, 3
- Glyoxylate Metabolism: 2, 2
- Glutathione metabolism: 2, 5
- Laminarine Metabolism: 2, 3
- Propanoate metabolism: 2, 2
- Sugar Metabolism: 2, 1
- Biomass and maintenance functions: 2, 3
- Fatty Acid Metabolism: 2, 0
- Respiration: 2, 2
- Benzoate degradation: 1, 4
- Urea cycle and metabolism of amino groups: 1, 1
- Vitamins & Cofactor Biosynthesis: 1, 1
- Nucleotides: 1, 1
- Coenzymes and prosthetic groups: 1, 1
- Purine metabolism (De novo): 1, 2
- IMP Biosynthesis: 1, 2
- Redox Metabolism: 1, 4
- Ubiquinone Biosynthesis: 1, 1
- Starch metabolism: 1, 1
- Glycine, serine and threonine metabolism: 1, 2
- Pyrimidine metabolism: 1, 1
- UTP/CTP de novo Synthesis: 1, 1
- Cellulose Metabolism: 1, 1
- Methane metabolism: 1, 2
- Membrane Metabolism: 1, 0
- Glycogen Metabolism: 1, 1
- Calvin cycle/Pentose phosphate pathway: 1, 1
- Purine metabolism: 1, 1
- Photosynthesis: 1, 1
- Inositol phosphate metabolism: 1, 1
- 1 2 Propanediol Catabolism: 1, 1
- Inositol Metabolism: 1, 2
- Other: 1, 0
- Vitamin B6 metabolism: 1, 1
- Pyridoxine Metabolism: 1, 1
- Alternate Carbon source: 1, 0
- Secondary transporters: 1, 1
- Glycogen and sucrose metabolism: 1, 1
- Oxidoreduction of electron transfer metabolites: 1, 1
- SUCC transport: 1, 1
- Cofactor and Prosthetic Group Metabolism: 1, 3
- Tryptophan metabolism: 1, 3

Biomass reaction Biomass reaction: 0.000215957 10-Formyltetrahydrofolate + 0.497466 L-Alanine + 0.000215957 S-Adenosyl-L-methionine + 0.286451 L-Arginine + 0.233442 L-Asparagine + 0.233442 L-Aspartate + 52.4155 ATP + 0.00504062 Calcium + 0.00504062 Chloride + 0.000557809 Coenzyme A + 9.68419e-05 Co2+ + 0.129292 CTP + 0.000686609 Cu2+ + 0.0886878 L-Cysteine + 0.0253397 DATP + 0.0261638 DCTP + 0.0261638 DGTP + 0.0253397 DTTP + 0.000215957 Flavin adenine dinucleotide oxidized + 0.00650293 Fe2+ + 0.00756142 Fe3+ + 0.254849 L-Glutamine + 0.254849 L-Glutamate + 0.59329 Glycine + 0.208303 GTP + 47.0666 H2O + 0.0917461 L-Histidine + 0.281354 L-Isoleucine + 0.189029 Potassium + 0.436303 L-Leucine + 0.332324 L-Lysine + 0.148832 L-Methionine + 0.00840103 Magnesium + 0.000215957 5,10-Methylenetetrahydrofolate + 0.000669178 Mn2+ + 9.68419e-05 Menaquinol 8 + 0.00177318 Nicotinamide adenine dinucleotide + 0.000432883 Nicotinamide adenine dinucleotide phosphate + 0.179414 L-Phenylalanine + 0.214074 L-Proline + 0.000215957 Pyridoxal 5'-phosphate + 0.000215957 Riboflavin + 0.208977 L-Serine + 0.004201 Sulfate + 0.000215957 5,6,7,8-Tetrahydrofolate + 0.000215957 Thiamine diphosphate + 0.245675 L-Threonine + 0.0550478 L-Tryptophan + 0.133541 L-Tyrosine + 0.0968419 Undecaprenyl-diphospho-N-acetylmuramoyl-(N-acetylglucosamine)-L-ala-D-glu-meso-2,6-diaminopimeloyl-D-ala-D-ala + 0.139553 UTP + 0.409798 L-Valine + 0.000330231 Zinc => 52.2462 ADP + 52.2462 H+ + 52.242 Phosphate + 0.749462 Diphosphate